L-threonine biosynthesis in Streptomyces griseoluteus

Class: Amino-acid biosynthesis. Proteins placed by automatic annotation (unreviewed entries).

Sub-pathway: L-threonine from L-aspartate
Step 1 of 5: aspartate kinase (EC 2.7.2.4). Genes: E5082_13835 (A0A4Z1DKU5)
  L-aspartate + ATP = 4-phospho-L-aspartate + ADP [RHEA:23776]
Step 2 of 5: aspartate-semialdehyde dehydrogenase (EC 1.2.1.11). Genes: asd (E5082_28200, A0A4Z1D2Y7), asd (E5082_13840, A0A4Z1DKE0)
  L-aspartate 4-semialdehyde + phosphate + NADP(+) = 4-phospho-L-aspartate + NADPH + H(+) [RHEA:24284]
Step 3 of 5: homoserine dehydrogenase (EC 1.1.1.3). Genes: E5082_03625 (A0A4Z1DQX0)
  L-homoserine + NAD(+) = L-aspartate 4-semialdehyde + NADH + H(+) [RHEA:15757]
  L-homoserine + NADP(+) = L-aspartate 4-semialdehyde + NADPH + H(+) [RHEA:15761]
Step 4 of 5: homoserine kinase (EC 2.7.1.39). Genes: thrB (E5082_03635, A0A4Z1DTT7)
  L-homoserine + ATP = O-phospho-L-homoserine + ADP + H(+) [RHEA:13985]
Step 5 of 5: threonine synthase (EC 4.2.3.1). Genes: E5082_03630 (A0A4Z1DPW5)
  O-phospho-L-homoserine + H2O = L-threonine + phosphate [RHEA:10840]
